Glycogen biosynthesis in Catellatospora chokoriensis

Class: Glycan biosynthesis. Proteins placed by automatic annotation (unreviewed entries).

Other members. Genes: glgB (Cch02nite_06130, A0A8J3K0K1)
